Aminosugar metabolism in Bacteroides uniformis ERR1203944
Subsystem of AGORA2 Bacteroides uniformis ERR1203944, a genome-scale metabolic model of Bacteroides uniformis ERR1203944, version 2.01. It holds 19 reactions and 35 genes.

1. N-acetylgalactosamine kinase (6-phosphate), EC 2.7.1.157
   N-acetyl-D-galactosamine + ATP -> N-Acetyl-D-galactosamine 6-phosphate + ADP + H+  (cytosol)

2. N-acetylgalactosamine-6-phosphate amidohydrolase, EC 3.5.1.25
   N-Acetyl-D-galactosamine 6-phosphate + H2O -> Acetate + D-galactosamine-6-phosphate  (cytosol)

3. Galactosamine-6-phosphate deaminase
   D-galactosamine-6-phosphate + H2O -> Ammonium + D-Tagatose 6-phosphate  (cytosol)

4. Hexosaminidase, EC 3.2.1.52
   N,N-diacetylchitobiose + H2O <-> 2 N-acetyl-D-glucosamine  (cytosol)
   Genes: ERR1203944.contigs.RAST.CDS.3367 or ERR1203944.contigs.RAST.CDS.3596 or ERR1203944.contigs.RAST.CDS.2986 or ERR1203944.contigs.RAST.CDS.2987 or ERR1203944.contigs.RAST.CDS.426 or ERR1203944.contigs.RAST.CDS.573 or ERR1203944.contigs.RAST.CDS.691

5. N-Acetylglucosamine 2-Epimerase, EC 5.1.3.8
   N-acetyl-D-glucosamine <-> N-acetyl-D-mannosamine  (cytosol)
   Genes: ERR1203944.contigs.RAST.CDS.2904 or ERR1203944.contigs.RAST.CDS.2950 or ERR1203944.contigs.RAST.CDS.1890 or ERR1203944.contigs.RAST.CDS.698 or ERR1203944.contigs.RAST.CDS.1883

6. N-acetylneuraminate synthase, EC 2.5.1.56, 4.1.3.19
   N-acetyl-D-mannosamine + H2O + Phosphoenolpyruvate -> N-acetylneuraminate + phosphate  (cytosol)
   Genes: ERR1203944.contigs.RAST.CDS.955

7. N-Acetylneuraminate lyase, EC 4.1.3.3
   N-acetylneuraminate -> N-acetyl-D-mannosamine + Pyruvate  (cytosol)
   Genes: ERR1203944.contigs.RAST.CDS.260

8. UDP-N-acetyl-D-glucosamine 2-epimerase (Hydrolysis), EC 3.2.1.183, 5.1.3.14, 5.1.3.7
   H2O + UDP-N-acetyl-alpha-D-glucosamine(2-) <-> N-acetyl-D-mannosamine + H+ + UDP  (cytosol)
   Genes: ERR1203944.contigs.RAST.CDS.219 or ERR1203944.contigs.RAST.CDS.14 or ERR1203944.contigs.RAST.CDS.195 or ERR1203944.contigs.RAST.CDS.1531 or ERR1203944.contigs.RAST.CDS.1465

9. CMP Sialic Acid Synthase, EC 2.7.7.43
   N-acetylneuraminate + CTP -> CMP-N-acetyl-beta-neuraminate(2-) + Diphosphate  (cytosol)
   Genes: ERR1203944.contigs.RAST.CDS.961 or ERR1203944.contigs.RAST.CDS.962

10. N-Acetylglucosamine Kinase, EC 2.7.1.59
   N-acetyl-D-glucosamine + ATP -> N-acetyl-D-glucosamine 6-phosphate(2-) + ADP + H+  (cytosol)

11. N-Acetylglucosamine-6-Phosphate Deacetylase, EC 3.5.1.25
   N-acetyl-D-glucosamine 6-phosphate(2-) + H2O -> Acetate + D-Glucosamine 6-phosphate  (cytosol)

12. Glucosamine-6-Phosphate Deaminase, EC 3.5.99.6
   D-Glucosamine 6-phosphate + H2O -> D-Fructose 6-phosphate + Ammonium  (cytosol)
   Genes: ERR1203944.contigs.RAST.CDS.4061 or ERR1203944.contigs.RAST.CDS.2805 or ERR1203944.contigs.RAST.CDS.3561

13. Glutamine-Fructose-6-Phosphate Transaminase, EC 2.6.1.16
   D-Fructose 6-phosphate + L-glutamine -> D-Glucosamine 6-phosphate + L-glutamate  (cytosol)
   Genes: ERR1203944.contigs.RAST.CDS.2544

14. Hexokinase (D-Glucosamine:ATP), EC 2.7.1.1, 2.7.1.8
   ATP + D-Glucosamine -> ADP + D-Glucosamine 6-phosphate + H+  (cytosol)

15. UDP-N-Acetylglucosamine Diphosphorylase, EC 2.7.7.23
   N-Acetyl-D-glucosamine 1-phosphate + H+ + UTP -> Diphosphate + UDP-N-acetyl-alpha-D-glucosamine(2-)  (cytosol)

16. UDP-N-acetylglucosamine 2-epimerase, EC 5.1.3.14
   UDP-N-acetyl-alpha-D-glucosamine(2-) <-> UDP-N-acetyl-D-mannosamine  (cytosol)
   Genes: ERR1203944.contigs.RAST.CDS.14 or ERR1203944.contigs.RAST.CDS.219 or ERR1203944.contigs.RAST.CDS.195 or ERR1203944.contigs.RAST.CDS.1531 or ERR1203944.contigs.RAST.CDS.1465

17. UDP-N-Acetylglucosamine 4-Epimerase, EC 5.1.3.7
   UDP-N-acetyl-alpha-D-glucosamine(2-) <-> UDP-N-acetyl-D-galactosamine(2-)  (cytosol)
   Genes: ERR1203944.contigs.RAST.CDS.1525 or ERR1203944.contigs.RAST.CDS.3795 or ERR1203944.contigs.RAST.CDS.362 or ERR1203944.contigs.RAST.CDS.1126 or ERR1203944.contigs.RAST.CDS.10 or ERR1203944.contigs.RAST.CDS.938 or ERR1203944.contigs.RAST.CDS.1097

18. UDP-N-acetylglucosamine acyltransferase, EC 2.3.1.129
   (R)-3-Hydroxytetradecanoyl-[acyl-carrier protein] + UDP-N-acetyl-alpha-D-glucosamine(2-) <-> acyl carrier protein + UDP-3-O-(3-hydroxytetradecanoyl)-N-acetylglucosamine  (cytosol)
   Genes: ERR1203944.contigs.RAST.CDS.2875 or ERR1203944.contigs.RAST.CDS.2161

19. UDP-N-acetylglucosamine 1-carboxyvinyltransferase (EC 2.5.1.7)
   Phosphoenolpyruvate + UDP-N-acetyl-alpha-D-glucosamine(2-) <-> phosphate + UDP-N-acetyl-3-O-(1-carboxyvinyl)-D-glucosamine  (cytosol)
   Genes: ERR1203944.contigs.RAST.CDS.3584

Genes: ERR1203944.contigs.RAST.CDS.2904, ERR1203944.contigs.RAST.CDS.2950, ERR1203944.contigs.RAST.CDS.1890, ERR1203944.contigs.RAST.CDS.698, ERR1203944.contigs.RAST.CDS.1883, ERR1203944.contigs.RAST.CDS.955, ERR1203944.contigs.RAST.CDS.260, ERR1203944.contigs.RAST.CDS.3367, ERR1203944.contigs.RAST.CDS.3596, ERR1203944.contigs.RAST.CDS.2986, ERR1203944.contigs.RAST.CDS.2987, ERR1203944.contigs.RAST.CDS.426, ERR1203944.contigs.RAST.CDS.573, ERR1203944.contigs.RAST.CDS.691, ERR1203944.contigs.RAST.CDS.961, ERR1203944.contigs.RAST.CDS.962, ERR1203944.contigs.RAST.CDS.4061, ERR1203944.contigs.RAST.CDS.2805, ERR1203944.contigs.RAST.CDS.3561, ERR1203944.contigs.RAST.CDS.2544, ERR1203944.contigs.RAST.CDS.14, ERR1203944.contigs.RAST.CDS.219, ERR1203944.contigs.RAST.CDS.195, ERR1203944.contigs.RAST.CDS.1531, ERR1203944.contigs.RAST.CDS.1465, ERR1203944.contigs.RAST.CDS.1525, ERR1203944.contigs.RAST.CDS.3795, ERR1203944.contigs.RAST.CDS.362, ERR1203944.contigs.RAST.CDS.1126, ERR1203944.contigs.RAST.CDS.10, ERR1203944.contigs.RAST.CDS.938, ERR1203944.contigs.RAST.CDS.1097, ERR1203944.contigs.RAST.CDS.2875, ERR1203944.contigs.RAST.CDS.2161, ERR1203944.contigs.RAST.CDS.3584